Pathway: Viral life cycle - HIV-1 - Contarinia nasturtii (swede midge)
KEGG pathway cns03250
Organism: Contarinia nasturtii (swede midge) (Eukaryotes > Animals > Insects > Diptera)
Projected from a reference pathway through KEGG orthologs, so not all of it need apply to this organism.
Class: Genetic Information Processing > Information processing in viruses

## Interactions and regulation (reference wiring, genes placed by orthology)
- Key: -> activation, -| inhibition, => induced expression, =| repressed expression, --- binding, -+- dissociation, ..> indirect effect, -/- lost interaction, ... state change.
- Hrs --- TSG101
- Tnpo-SR --- Cpsf6
- Cpsf6 --- Tnpo-SR
- Ran --- emb
- 116345037 [CDK9] group (116345037 [CDK9], 116345191 [CDK9], 116345298 [CDK9], 116349146 [CDK9]) phosphorylates Nelf-A group (Nelf-A, NELF-B, TH1, Nelf-E) and spt4/Spt5

## Genes
- BicD (116349625): protein bicaudal D [K18739]
- Jasper (116341687): hepatoma-derived growth factor-related protein 2 isoform X1 [K25057]
- 116342320: uncharacterized protein LOC116342320 [K25057]
- 116344479: putative peptidyl-prolyl cis-trans isomerase dodo [K09578; EC 5.2.1.8]
- Snr1 (116350702): SWI/SNF-related matrix-associated actin-dependent regulator of chromatin subfamily B member 1 isoform X1 [K11648]
- Cpsf6 (116349874): cleavage and polyadenylation specificity factor subunit CG7185 isoform X1 [K14398]
- Tnpo-SR (116338308): transportin-3 [K15436]
- 116342295: E3 SUMO-protein ligase RanBP2-like [K12172; EC 2.3.2.-]
- 116344366: nuclear pore complex protein Nup153-like [K14296]
- nej (116344416): histone acetyltransferase p300 isoform X1 [K04498; EC 2.3.1.48]
- Gcn5 (116343011): histone acetyltransferase KAT2A [K06062; EC 2.3.1.48]
- 116345037: cyclin-dependent kinase 9-like [K02211; EC 2.7.11.22, 2.7.11.23]
- 116345191: cyclin-dependent kinase 9-like [K02211; EC 2.7.11.22, 2.7.11.23]
- 116345298: cyclin-dependent kinase 9-like [K02211; EC 2.7.11.22, 2.7.11.23]
- 116349146: cyclin-dependent kinase 9-like [K02211; EC 2.7.11.22, 2.7.11.23]
- 116352650: cyclin-T-like isoform X1 [K15188]
- Su(Tpl) (116351056): RNA polymerase II elongation factor ELL2 [K15183]
- ear (116350432): protein AF-9 [K15187]
- Nelf-A (116346948): negative elongation factor A [K15179]
- NELF-B (116340637): negative elongation factor B [K15180]
- TH1 (116344203): negative elongation factor D [K15181]
- Nelf-E (116352509): negative elongation factor E [K15182]
- spt4 (116345344): transcription elongation factor SPT4 [K15171]
- Spt5 (116340178): transcription elongation factor SPT5 [K15172]
- emb (116337222): exportin-1 [K14290]
- Ran (116345456): GTP-binding nuclear protein Ran [K07936]
- Fur1 (116348720): furin-like protease 1 isoform X1 [K01349; EC 3.4.21.75]
- Fur2 (116343073): furin-like protease 2 [K01349; EC 3.4.21.75]
- Hrs (116352245): hepatocyte growth factor-regulated tyrosine kinase substrate [K12182]
- TSG101 (116352353): tumor susceptibility gene 101 protein isoform X1 [K12183]
- Vps20 (116345440): charged multivesicular body protein 6-A [K12195]
- shrb (116338585): charged multivesicular body protein 4b [K12194]
- 116338586: charged multivesicular body protein 4b-like [K12194]
- ALiX (116337402): programmed cell death 6-interacting protein [K12200]
- 116337732: apoptosis-linked gene 2-interacting protein X 1-like [K12200]
- 116339201: uncharacterized protein LOC116339201 [K12200]
- Vps4 (116343214): vacuolar protein sorting-associated protein 4B [K12196]
